NAD Metabolism in Clostridium tepidiprofundi DSM 19306
Subsystem of EMBL GEMs Clostridium tepidiprofundi DSM 19306, a genome-scale metabolic model of Clostridium tepidiprofundi DSM 19306. It holds 6 reactions and 4 genes.
The model file names no subsystems; reactions are grouped by the subsystem or pathway that their identifiers have in BiGG, VMH, KEGG or MetaCyc, so a group may be only a fragment of its pathway.

reaction | equation | compartment | EC | gene rule | PMID
NADS2: Nicotinate-mononucleotide adenylyltransferase | ATP + Deamino-NAD+ + L-Glutamine + H2O → AMP + L-Glutamate + H+ + NAD+ + Diphosphate | cytosol | 6.3.5.1 | WP_066822193.1 | -
NMNHYD: Nicotinamide ribonucleotide phosphohydrolase | H2O + NMN → Phosphate + N Ribosylnicotinamide C11H15N2O5 | cytosol | 3.1.3.5 | WP_066824075.1 | -
PNP: Purine nucleoside phosphorylase | Phosphate + N Ribosylnicotinamide C11H15N2O5 ⇌ H+ + Nicotinamide + Alpha-D-Ribose 1-phosphate | cytosol | 2.4.2.1 | WP_066820936.1 or WP_066820937.1 | -
NP1: Nucleotide phosphatase | H+ + Nicotinate + Alpha-D-Ribose 1-phosphate → Phosphate + Nicotinate D-ribonucleoside | cytosol | 2.4.2.1 | WP_066820937.1 | -
NICRNS: Nicotinate D-ribonucleotide synthase (ATP) | ATP + Nicotinate D-ribonucleoside → ADP + H+ + Nicotinate D-ribonucleotide | cytosol | 2.7.1.173 | - | -
NT5C: 5'-nucleotidase | H2O + Nicotinate D-ribonucleotide → Phosphate + Nicotinate D-ribonucleoside | cytosol | 3.1.3.5 | WP_066824075.1 | -